IMP biosynthesis via de novo pathway in Dasyornis broadbenti

Class: Purine metabolism. Proteins placed by automatic annotation (unreviewed entries).

Sub-pathway: 5-amino-1-(5-phospho-D-ribosyl)imidazole from N(2)-formyl-N(1)-(5-phospho-D-ribosyl)glycinamide
Step 2 of 2: phosphoribosylformylglycinamidine cyclo-ligase (EC 6.3.3.1); phosphoribosylamine--glycine ligase (EC 6.3.4.13); phosphoribosylglycinamide formyltransferase 1 (EC 2.1.2.2). Genes: Gart_0 (DASBRO_R05966, A0A7K6HEC2)
  2-formamido-N(1)-(5-O-phospho-beta-D-ribosyl)acetamidine + ATP = 5-amino-1-(5-phospho-beta-D-ribosyl)imidazole + ADP + phosphate + H(+) [RHEA:23032]
  5-phospho-beta-D-ribosylamine + glycine + ATP = N(1)-(5-phospho-beta-D-ribosyl)glycinamide + ADP + phosphate + H(+) [RHEA:17453]
  N(1)-(5-phospho-beta-D-ribosyl)glycinamide + (6R)-10-formyltetrahydrofolate = N(2)-formyl-N(1)-(5-phospho-beta-D-ribosyl)glycinamide + (6S)-5,6,7,8-tetrahydrofolate + H(+) [RHEA:15053]

Sub-pathway: 5-amino-1-(5-phospho-D-ribosyl)imidazole-4-carboxamide from 5-amino-1-(5-phospho-D-ribosyl)imidazole-4-carboxylate
Step 2 of 2: adenylosuccinate lyase (EC 4.3.2.2). Genes: Adsl (DASBRO_R11833, A0A7K6HMI3)
  (2S)-2-[5-amino-1-(5-phospho-beta-D-ribosyl)imidazole-4-carboxamido]succinate = 5-amino-1-(5-phospho-beta-D-ribosyl)imidazole-4-carboxamide + fumarate [RHEA:23920]
  N(6)-(1,2-dicarboxyethyl)-AMP = fumarate + AMP [RHEA:16853]

Sub-pathway: IMP from 5-formamido-1-(5-phospho-D-ribosyl)imidazole-4-carboxamide
Step 1 of 1: IMP cyclohydrolase (EC 3.5.4.10); phosphoribosylaminoimidazolecarboxamide formyltransferase (EC 2.1.2.3). Genes: Atic (DASBRO_R07394, A0A7K6HB71)
  IMP + H2O = 5-formamido-1-(5-phospho-D-ribosyl)imidazole-4-carboxamide [RHEA:18445]
  (6R)-10-formyltetrahydrofolate + 5-amino-1-(5-phospho-beta-D-ribosyl)imidazole-4-carboxamide = 5-formamido-1-(5-phospho-D-ribosyl)imidazole-4-carboxamide + (6S)-5,6,7,8-tetrahydrofolate [RHEA:22192]
  10-formyldihydrofolate + 5-amino-1-(5-phospho-beta-D-ribosyl)imidazole-4-carboxamide = 5-formamido-1-(5-phospho-D-ribosyl)imidazole-4-carboxamide + 7,8-dihydrofolate [RHEA:59144]

Sub-pathway: N(1)-(5-phospho-D-ribosyl)glycinamide from 5-phospho-alpha-D-ribose 1-diphosphate
Step 1 of 2: amidophosphoribosyltransferase (EC 2.4.2.14). Genes: Ppat (DASBRO_R12713, A0A7K6IEA8)
  5-phospho-beta-D-ribosylamine + L-glutamate + diphosphate = 5-phospho-alpha-D-ribose 1-diphosphate + L-glutamine + H2O [RHEA:14905]

Not placed at a step:
Other members. Genes: Gart_1 (DASBRO_R12234, A0A7K6HF29), Airc (DASBRO_R08194, A0A7K6IDU1)
